Pathway: Novobiocin biosynthesis - Actinomycetospora sp. NBC_00405
KEGG pathway acty00401
Organism: Actinomycetospora sp. NBC_00405 (Prokaryotes > Bacteria > Actinomycetota > Actinomycetospora)
Derived from the reference map by orthology, which does not show that the pathway is active here.
Class: Metabolism > Biosynthesis of other secondary metabolites

Reactions:
  L-Tyrosine <=> 3-(4-Hydroxyphenyl)pyruvate. L-Tyrosine + 2-Oxoglutarate <=> 3-(4-Hydroxyphenyl)pyruvate + L-Glutamate (R00734, EC 2.6.1.1, 2.6.1.9). Catalysed by aspartate aminotransferase: OG774_24480; histidinol-phosphate aminotransferase: OG774_06405, cobC (OG774_18970), hisC (OG774_19135).
  Prephenate => 3-(4-Hydroxyphenyl)pyruvate. Prephenate + NAD+ <=> 3-(4-Hydroxyphenyl)pyruvate + CO2 + NADH + H+ (R01728, EC 1.3.1.12). Catalysed by prephenate dehydrogenase: OG774_18880.
